AGORA2 Paracoccus yeei ATCC BAA 599: Tryptophan metabolism
Organism: Paracoccus yeei ATCC BAA 599
9 reactions and 13 genes.
Reactions are grouped by the subsystem they have in other AGORA2 strains.

reaction | equation | compartment | EC | gene rule | PMID
ACACT1r: Acetyl Coenzyme A C-Acetyltransferase | 2 Acetyl-CoA <-> Acetoacetyl-CoA + Coenzyme A | cytoplasm | 2.3.1.9 | g.242186.CDS.223 or g.242186.CDS.2666 or g.242186.CDS.1228 or g.242186.CDS.2226 or g.242186.CDS.1228 or g.242186.CDS.2226 or g.242186.CDS.1807 or g.242186.CDS.223 or g.242186.CDS.2666 | -
ANS: anthranilate synthase | chorismate + L-glutamine -> anthranilate + L-glutamate + proton + Pyruvate | cytoplasm | 4.1.3.27 | g.242186.CDS.670 and g.242186.CDS.887 | -
ANPRT: anthranilate phosphoribosyltransferase | anthranilate + 5-Phospho-alpha-D-ribose 1-diphosphate -> Diphosphate + N-(5-Phospho-D-ribosyl)anthranilate | cytoplasm | 2.4.2.18 | g.242186.CDS.361 | -
PRAI: phosphoribosylanthranilate isomerase | N-(5-Phospho-D-ribosyl)anthranilate <-> 1-(2-Carboxyphenylamino)-1-deoxy-D-ribulose 5-phosphate | cytoplasm | 5.3.1.24 | g.242186.CDS.3937 | -
IGPS: indole-3-glycerol-phosphate synthase | 1-(2-Carboxyphenylamino)-1-deoxy-D-ribulose 5-phosphate + proton -> C-(3-Indolyl)-glycerol 3-phosphate + Carbon dioxide + Water | cytoplasm | 4.1.1.48 | g.242186.CDS.590 | -
TRPS1: tryptophan synthase (indoleglycerol phosphate) | C-(3-Indolyl)-glycerol 3-phosphate + L-serine -> Glyceraldehyde 3-phosphate + Water + L-tryptophan | cytoplasm | 4.2.1.20 | (g.242186.CDS.3823 and g.242186.CDS.3388) or g.242186.CDS.3494 | -
TRPS3: tryptophan synthase (indoleglycerol phosphate) | C-(3-Indolyl)-glycerol 3-phosphate -> Glyceraldehyde 3-phosphate + Indole | cytoplasm | 4.1.2.8, 4.2.1.20 | (g.242186.CDS.3388 and g.242186.CDS.3823) or g.242186.CDS.3494 | -
TRPS2: tryptophan synthase (indole) | Indole + L-serine -> Water + L-tryptophan | cytoplasm | 4.2.1.122, 4.2.1.20 | (g.242186.CDS.3388 and g.242186.CDS.3823) or g.242186.CDS.3494 | -
ANS2: anthranilate synthase 2 | chorismate + Ammonium -> anthranilate + Water + proton + Pyruvate | cytoplasm | 4.1.3.27 | g.242186.CDS.670 and g.242186.CDS.887 | -